Pathway: beta-Alanine metabolism - Pseudomonas shahriarae
KEGG pathway pshh00410
Organism: Pseudomonas shahriarae (Prokaryotes > Bacteria > other Gammaproteobacteria > Pseudomonas)
Projected from a reference pathway through KEGG orthologs, so not all of it need apply to this organism.
Class: Metabolism > Metabolism of other amino acids

Pyrimidine degradation, uracil => beta-alanine, thymine => 3-aminoisobutanoate (module M00046, complete in this genome)
1. Uracil <=> 5,6-Dihydrouracil. 5,6-Dihydrouracil + NAD+ <=> Uracil + NADH + H+ (R00977, EC 1.3.1.1). Catalysed by dihydropyrimidine dehydrogenase (NAD+) subunit PreT: HU773_016880; dihydropyrimidine dehydrogenase (NAD+) subunit PreA: preA (HU773_016885).
2. 5,6-Dihydrouracil <=> 3-Ureidopropionate. 5,6-Dihydrouracil + H2O <=> 3-Ureidopropionate (R02269, EC 3.5.2.2). Catalysed by dihydropyrimidinase: hydA (HU773_016875).
3. 3-Ureidopropionate <=> beta-Alanine. 3-Ureidopropionate + H2O <=> beta-Alanine + CO2 + Ammonia (R00905, EC 3.5.1.6). Catalysed by beta-ureidopropionase / N-carbamoyl-L-amino-acid hydrolase: HU773_011545, HU773_016865, HU773_017725.
4. New starting compound: Thymine => (R)-5,6-Dihydrothymine. (R)-5,6-Dihydrothymine + NAD+ <=> Thymine + NADH + H+ (R11026, EC 1.3.1.1). Catalysed by dihydropyrimidine dehydrogenase (NAD+) subunit PreT: HU773_016880; dihydropyrimidine dehydrogenase (NAD+) subunit PreA: preA.
5. (R)-5,6-Dihydrothymine => (R)-3-Ureidoisobutyrate. (R)-5,6-Dihydrothymine + H2O <=> (R)-3-Ureidoisobutyrate (R03055, EC 3.5.2.2). Catalysed by dihydropyrimidinase: hydA.
6. (R)-3-Ureidoisobutyrate => (R)-3-Amino-2-methylpropanoate. (R)-3-Ureidoisobutyrate + H2O <=> (R)-3-Amino-2-methylpropanoate + CO2 + Ammonia (R04666, EC 3.5.1.6). Catalysed by beta-ureidopropionase / N-carbamoyl-L-amino-acid hydrolase: HU773_011545, HU773_016865, HU773_017725.

Further reactions
* Propanoyl-CoA <=> Propenoyl-CoA. Electron-transferring flavoprotein + Propanoyl-CoA <=> Reduced electron-transferring flavoprotein + Propenoyl-CoA (R04432, EC 1.3.8.1). Catalysed by butyryl-CoA dehydrogenase: HU773_013130.
* Propenoyl-CoA <=> 3-Hydroxypropionyl-CoA. 3-Hydroxypropionyl-CoA <=> Propenoyl-CoA + H2O (R03045, EC 4.2.1.17). Catalysed by enoyl-CoA hydratase: HU773_013135; 3-hydroxyacyl-CoA dehydrogenase / enoyl-CoA hydratase / 3-hydroxybutyryl-CoA epimerase: HU773_020250; 3-hydroxyacyl-CoA dehydrogenase / enoyl-CoA hydratase / 3-hydroxybutyryl-CoA epimerase / enoyl-CoA isomerase: fadB (HU773_019610).
* 3-Oxopropanoate => Acetyl-CoA. 3-Oxopropanoate + CoA + NAD+ <=> Acetyl-CoA + CO2 + NADH + H+ (R00705, EC 1.2.1.18, 1.2.1.27). Catalysed by malonate-semialdehyde dehydrogenase (acetylating) / methylmalonate-semialdehyde dehydrogenase: HU773_004100, HU773_004165.
* 3-Oxopropanoate => Acetyl-CoA. 3-Oxopropanoate + CoA + NADP+ <=> Acetyl-CoA + CO2 + NADPH + H+ (R00706, EC 1.2.1.18). Catalysed by malonate-semialdehyde dehydrogenase (acetylating) / methylmalonate-semialdehyde dehydrogenase: HU773_004100, HU773_004165.
* 3-Oxopropanoate <=> beta-Alanine. L-Alanine + 3-Oxopropanoate <=> Pyruvate + beta-Alanine (R00907, EC 2.6.1.18). Catalysed by beta-alanine--pyruvate transaminase: HU773_004095, HU773_013615.
* beta-Alanine <=> 3-Oxopropanoate. beta-Alanine + 2-Oxoglutarate <=> 3-Oxopropanoate + L-Glutamate (R00908, EC 2.6.1.19). Catalysed by 4-aminobutyrate aminotransferase / (S)-3-amino-2-methylpropionate transaminase / 5-aminovalerate transaminase: HU773_022355.
* beta-Alanine => Pantothenate. ATP + (R)-Pantoate + beta-Alanine <=> AMP + Diphosphate + Pantothenate (R02473, EC 6.3.2.1). Catalysed by pantoate--beta-alanine ligase: panC (HU773_004735).
* 3-Aminopropanal => beta-Alanine. 3-Aminopropanal + NAD+ + H2O <=> beta-Alanine + NADH + H+ (R00904, EC 1.2.1.3). Catalysed by aldehyde dehydrogenase (NAD+): HU773_010690, HU773_013620.
* 4-Aminobutyraldehyde => 4-Aminobutanoate. 4-Aminobutyraldehyde + NAD+ + H2O <=> 4-Aminobutanoate + NADH + H+ (R02549, EC 1.2.1.3). Catalysed by aldehyde dehydrogenase (NAD+): HU773_010690, HU773_013620.

Modules complete in this genome
* Pyrimidine degradation, uracil => beta-alanine, thymine => 3-aminoisobutanoate (M00046)
